Organism: Coffea canephora
Source: MapMan bin assignment (PLAZA 5.0)

Genes assigned to this bin (1):
- Cc02_g28350

MapMan bin: Lipid metabolism > phytosterol biosynthesis > plant sterol pathway > sterol C-24 methyltransferase
Identifier: 5.5.1.1
Parent bin: Lipid metabolism > phytosterol biosynthesis > plant sterol pathway
